PDE6H
Organism: Homo sapiens
Evidence: text mining, prediction, high-throughput screens or automatic expansion of pathway diagrams; not curated as such by hand
Identifier: Q13956
Protein name: Retinal cone rhodopsin-sensitive cGMP 3',5'-cyclic phosphodiesterase subunit gamma

Text-mined or predicted regulation:
- Transcription factors without a cited paper, each regulates transcription of PDE6H: CTCF, ETS1 [PAZAR, DoRothEA confidence D]; TEAD2 [ReMap, DoRothEA confidence D]